One subsystem of 2025494.3 (emmamglass/ProbioticsAndWomensHealth), a genome-scale metabolic model of Anaerostipes hominis (ex Lee et al. 2021): 13 reactions and 22 genes.
The model file names no subsystems; reactions are grouped by the subsystem or pathway that their identifiers have in BiGG, VMH, KEGG or MetaCyc, so a group may be only a fragment of its pathway.
The model names genes by KEGG entries, such as ffa:FFWV33_14990. These are probably homologs, not this organism's own genes.

1. trans-Cinnamate,NADH:oxygen oxidoreductase (2,3-hydroxylating), EC 1.14.12.19
   (E)-Cinnamate + NADH + O2 + H+ => cis-3-(3-Carboxyethenyl)-3,5-cyclohexadiene-1,2-diol + NAD  (cytosol)
   Genes: ffa:FFWV33_14990

2. N-Benzoylglycine amidohydrolase, EC 3.5.1.32
   Hippurate + H2O <=> Benzoate + Glycine  (cytosol)
   Genes: hml:HmaOT1_15120 or eak:EKH55_0168

3. Caffeoyl-CoA O-methyltransferase, EC 2.1.1.104
   Caffeoyl-CoA + S-Adenosyl-L-methionine <=> Feruloyl-CoA + S-Adenosyl-homocysteine + H+  (cytosol)
   Genes: bce:BC4378

4. Phenylpropanoate:NAD+ delta2-oxidoreductase, EC 1.3.1.31
   NADH + H+ + (E)-Cinnamate <=> Phenylpropanoate + NAD  (cytosol)
   Genes: nth:Nther_1022 or tep:TepRe1_1798 or twi:Thewi_0323

5. 3-phenylpropanoate,NADH:oxygen oxidoreductase (2,3-hydroxylating), EC 1.14.12.19
   Phenylpropanoate + NADH + O2 + H+ => cis-3-(3-carboxyethyl)-3,5-cyclohexadiene-1,2-diol + NAD  (cytosol)
   Genes: ffa:FFWV33_14990

6. Aminephen-Rxn.P, EC 1.4.3.21, 1.4.3.4, 1.4.3.6
   Phenethylamine + H2O + O2 => alpha-Tolualdehyde + NH3 + H2O2  (cytosol)
   Genes: sme:SM_b21110

7. 2-phenylacetamide amidohydrolase, EC 3.5.1.4
   2-Phenylacetamide + H2O + H+ <=> NH3 + PACT  (cytosol)
   Genes: vei:Veis_0353 or lagg:B0E33_10030 or fbt:D770_25305

8. Phenylacetate-Coa Ligase, EC 6.2.1.30
   PACT + ATP + CoA => Phenylacetyl-CoA + PPi + AMP + 2 H+  (cytosol)
   Genes: dba:Dbac_1405 or dwd:DSCW_47150 or buu:WS70_08660

9. R09840, EC 3.1.2.-
   H2O + Phenylacetyl-CoA => 2-phenylacetate + CoA + H+  (cytosol)
   Genes: amic:Ami3637_14460

10. 3-Hydroxyadipyl-Coa Dehydrogenase, EC 1.1.1.157, 1.1.1.35
   (3S)-3-Hydroxyadipyl-CoA + NAD <=> 3-Oxoadipyl-CoA + NADH + H+  (cytosol)
   Genes: ibu:IB211_03207 or arf:AR1Y2_2237

11. Succinyl-CoA:acetyl-CoA C-acyltransferase, EC 2.3.1.-, 2.3.1.16, 2.3.1.174
   Acetyl-CoA + Succinyl-CoA <=> 3-Oxoadipyl-CoA + CoA  (cytosol)

12. Phenylalanine Transaminase, EC 2.6.1.1, 2.6.1.5, 2.6.1.57
   Phenylpyruvate + L-Glutamate <=> L-Phenylalanine + 2-Oxoglutarate  (cytosol)
   Genes: aae:aq_1969 or acac:EYQ97_04560 or acac:EYQ97_04555 or mdv:C5Q96_00430

13. L-phenylalanine:NAD+ oxidoreductase (deaminating), EC 1.4.1.20
   H2O + NAD + L-Phenylalanine <=> Phenylpyruvate + NADH + NH3 + H+  (cytosol)
   Genes: gjf:M493_10405

Subsystem: Phenylalanine metabolism